Glycogen biosynthesis in Shewanella amazonensis SB2B

Class: Glycan biosynthesis. Proteins placed by automatic annotation (unreviewed entries).

Other members. Genes: glgB (Sama_2453, A1S8F1)
